Organism: Jeotgalicoccus halotolerans. Proteins placed by automatic annotation (unreviewed entries).

Sub-pathway: 7,8-dihydroneopterin triphosphate from GTP
Step 1 of 1: GTP cyclohydrolase I (EC 3.5.4.16). Genes: folE2 (DFR63_1447, A0A3E0AXB2)
  GTP + H2O = 7,8-dihydroneopterin 3'-triphosphate + formate + H(+) [RHEA:17473]

Pathway: 7,8-dihydroneopterin triphosphate biosynthesis (cofactor biosynthesis) in Jeotgalicoccus halotolerans.
